# Lipopolysaccharide biosynthesis - Luteolibacter luteus
KEGG pathway luo00540
Organism: Luteolibacter luteus (Prokaryotes > Bacteria > Verrucomicrobiota > Luteolibacter)
Derived from the reference map by orthology, which does not show that the pathway is active here.
Class: Metabolism > Glycan biosynthesis and metabolism

## KDO2-lipid A biosynthesis, Raetz pathway, LpxL-LpxM type (module M00060, partly present)
Step 1: UDP-N-acetyl-alpha-D-glucosamine => UDP-3-O-(3-hydroxytetradecanoyl)-N-acetylglucosamine. (3R)-3-Hydroxytetradecanoyl-[acyl-carrier protein] + UDP-N-acetyl-alpha-D-glucosamine <=> Acyl-carrier protein + UDP-3-O-(3-hydroxytetradecanoyl)-N-acetylglucosamine (R04567, EC 2.3.1.129). Catalysed by UDP-N-acetylglucosamine acyltransferase: lpxA (HHL09_06235), lpxA (HHL09_21300).
Step 2: UDP-3-O-(3-hydroxytetradecanoyl)-N-acetylglucosamine => UDP-3-O-(3-hydroxytetradecanoyl)-D-glucosamine. UDP-3-O-(3-hydroxytetradecanoyl)-N-acetylglucosamine + H2O <=> UDP-3-O-(3-hydroxytetradecanoyl)-D-glucosamine + Acetate (R04587, EC 3.5.1.108). Catalysed by UDP-3-O-[3-hydroxymyristoyl] N-acetylglucosamine deacetylase / 3-hydroxyacyl-[acyl-carrier-protein] dehydratase: HHL09_10295.
Step 3: UDP-3-O-(3-hydroxytetradecanoyl)-D-glucosamine => UDP-2,3-bis(3-hydroxytetradecanoyl)glucosamine. UDP-3-O-(3-hydroxytetradecanoyl)-D-glucosamine + (3R)-3-Hydroxytetradecanoyl-[acyl-carrier protein] <=> UDP-2,3-bis(3-hydroxytetradecanoyl)glucosamine + Acyl-carrier protein (R04550, EC 2.3.1.191). Catalysed by UDP-3-O-[3-hydroxymyristoyl] glucosamine N-acyltransferase: lpxD (HHL09_22345).
Step 4: UDP-2,3-bis(3-hydroxytetradecanoyl)glucosamine => Lipid X. UDP-2,3-bis(3-hydroxytetradecanoyl)glucosamine + H2O <=> UMP + Lipid X (R04549, EC 3.6.1.54). Catalysed by UDP-2,3-diacylglucosamine hydrolase: HHL09_03300.
Step 5: UDP-2,3-bis(3-hydroxytetradecanoyl)glucosamine + Lipid X => Lipid A disaccharide. UDP-2,3-bis(3-hydroxytetradecanoyl)glucosamine + Lipid X <=> UDP + Lipid A disaccharide (R04606, EC 2.4.1.182). Catalysed by lipid-A-disaccharide synthase: lpxB (HHL09_19415).
Step 6: Lipid A disaccharide => 2,3,2'3'-Tetrakis(3-hydroxytetradecanoyl)-D-glucosaminyl-1,6-beta-D-glucosamine 1,4'-bisphosphate. ATP + Lipid A disaccharide <=> ADP + 2,3,2'3'-Tetrakis(3-hydroxytetradecanoyl)-D-glucosaminyl-1,6-beta-D-glucosamine 1,4'-bisphosphate (R04657, EC 2.7.1.130). Catalysed by tetraacyldisaccharide 4'-kinase: lpxK (HHL09_12365).
Step 7: 2,3,2'3'-Tetrakis(3-hydroxytetradecanoyl)-D-glucosaminyl-1,6-beta-D-glucosamine 1,4'-bisphosphate => 3-Deoxy-D-manno-octulosonyl-lipid IV(A). 2,3,2'3'-Tetrakis(3-hydroxytetradecanoyl)-D-glucosaminyl-1,6-beta-D-glucosamine 1,4'-bisphosphate + CMP-3-deoxy-D-manno-octulosonate <=> 3-Deoxy-D-manno-octulosonyl-lipid IV(A) + CMP (R04658, EC 2.4.99.12). Catalysed by 3-deoxy-D-manno-octulosonic-acid transferase: HHL09_22580.
Step 8: 3-Deoxy-D-manno-octulosonyl-lipid IV(A) => KDO2-lipid IVA. 3-Deoxy-D-manno-octulosonyl-lipid IV(A) + CMP-3-deoxy-D-manno-octulosonate <=> KDO2-lipid IVA + CMP (R05074, EC 2.4.99.13). Catalysed by 3-deoxy-D-manno-octulosonic-acid transferase: HHL09_22580.
Step 9: KDO2-lipid IVA => Lauroyl-KDO2-lipid IV(A). Dodecanoyl-[acyl-carrier protein] + KDO2-lipid IVA <=> Lauroyl-KDO2-lipid IV(A) + Acyl-carrier protein (R05146, EC 2.3.1.241). Catalysed by Kdo2-lipid IVA lauroyltransferase/acyltransferase: HHL09_17115.
Step 10: Lauroyl-KDO2-lipid IV(A) => KDO2-lipid A. Reaction R05075. No gene is listed for this step.

## Further reactions
  4'-Dephosphorylated 1-PEtN-KDO-lipid A => H. pylori KDO-lipid A. 4'-Dephosphorylated 1-PEtN-KDO-lipid A + H2O <=> H. pylori KDO-lipid A + (R)-3-(Tetradecanoyloxy)hexadecanoic acid (R12204, EC 3.1.1.-). Catalysed by lipid A 3-O-deacylase: HHL09_15070.
  Lipid IVB => Deacyl-lipid IVB. Lipid IVB + H2O <=> Deacyl-lipid IVB + (R)-3-Hydroxymyristic acid (R12198, EC 3.1.1.-). Catalysed by lipid A 3-O-deacylase: HHL09_08960.
  2,3,2'3'-Tetrakis(3-hydroxytetradecanoyl)-D-glucosaminyl-1,6-beta-D-glucosamine 1,4'-bisphosphate => Deacyl-lipid IVA. 2,3,2'3'-Tetrakis(3-hydroxytetradecanoyl)-D-glucosaminyl-1,6-beta-D-glucosamine 1,4'-bisphosphate + H2O <=> Deacyl-lipid IVA + (R)-3-Hydroxymyristic acid (R12199, EC 3.1.1.-). Catalysed by lipid A 3-O-deacylase: HHL09_08960.
  KDO2-lipid A => 3'-O-Deacylated KDO2-lipid A. KDO2-lipid A + H2O <=> 3'-O-Deacylated KDO2-lipid A + (R)-3-(Tetradecanoyloxy)tetradecanoic acid (R12196, EC 3.1.1.-). Catalysed by lipid A 3-O-deacylase: HHL09_15070.
  D-Arabinose 5-phosphate => 3-Deoxy-D-manno-octulosonate 8-phosphate. 3-Deoxy-D-manno-octulosonate 8-phosphate + Orthophosphate <=> Phosphoenolpyruvate + D-Arabinose 5-phosphate + H2O (R03254, EC 2.5.1.55). Catalysed by 2-dehydro-3-deoxyphosphooctonate aldolase (KDO 8-P synthase): kdsA (HHL09_16070).
  3-Deoxy-D-manno-octulosonate => CMP-3-deoxy-D-manno-octulosonate. CTP + 3-Deoxy-D-manno-octulosonate <=> Diphosphate + CMP-3-deoxy-D-manno-octulosonate (R03351, EC 2.7.7.38). Catalysed by 3-deoxy-manno-octulosonate cytidylyltransferase (CMP-KDO synthetase): kdsB (HHL09_04170).
  Octadecanoyl-[acyl-carrier protein] + H. pylori KDO2-lipid IVA <=> Stearoyl-KDO2-lipid IVA + Acyl-carrier protein (R12193, EC 2.3.1.-). Catalysed by Kdo2-lipid IVA lauroyltransferase/acyltransferase: HHL09_17115.
  D-Arabinose 5-phosphate <=> D-Ribulose 5-phosphate (R01530, EC 5.3.1.13). Catalysed by arabinose-5-phosphate isomerase: HHL09_11830.
  3-Deoxy-D-manno-octulosonyl-lipid IV(A) + CMP-3-deoxy-D-manno-octulosonate <=> Di[3-deoxy-D-manno-octulosonyl]-lipid IV(A) + CMP (R06285, EC 2.4.99.13). Catalysed by 3-deoxy-D-manno-octulosonic-acid transferase: HHL09_22580.

## Other genes on the map
  HHL09_12540: hypothetical protein [K02843; EC 2.4.99.24]
